Fructose and mannose metabolism - Limosilactobacillus reuteri SD2112
KEGG pathway lru00051
Organism: Limosilactobacillus reuteri SD2112 (Prokaryotes > Bacteria > Bacilli > Limosilactobacillus)
Genes are placed on KEGG's reference pathway by orthology. The organism may not use every step.
Class: Metabolism > Carbohydrate metabolism

Reactions:
D-Fructose 6-phosphate <=> D-Mannose 6-phosphate. D-Mannose 6-phosphate <=> D-Fructose 6-phosphate (R00772, EC 5.3.1.8). Catalysed by mannose-6-phosphate isomerase: HMPREF0538_20721.
D-Fructose => D-Fructose 6-phosphate. ATP + D-Fructose <=> ADP + D-Fructose 6-phosphate (R00760, EC 2.7.1.4). Catalysed by fructokinase: HMPREF0538_22173.
D-Fructose 1,6-bisphosphate <=> D-Glyceraldehyde 3-phosphate. D-Fructose 1,6-bisphosphate <=> Glycerone phosphate + D-Glyceraldehyde 3-phosphate (R01068, EC 4.1.2.13). Catalysed by fructose-bisphosphate aldolase, class II: fba (HMPREF0538_21419).
D-Glyceraldehyde 3-phosphate <=> Glycerone phosphate (R01015, EC 5.3.1.1). Catalysed by triosephosphate isomerase (TIM): tpiA (HMPREF0538_21341), tpiA (HMPREF0538_21418), tpiA (HMPREF0538_21608).
D-Fructose 1-phosphate <=> Glycerone phosphate + D-Glyceraldehyde (R02568, EC 4.1.2.13). Catalysed by fructose-bisphosphate aldolase, class II: fba.
